Ribosome - Leuconostoc sp. C2
KEGG pathway lec03010
Organism: Leuconostoc sp. C2 (Prokaryotes > Bacteria > Bacilli > Leuconostoc)
The steps and any description are KEGG's general ones. This genome's genes are matched to them by orthology.
Class: Genetic Information Processing > Translation

[Genes]
  LGMK_r09506: 16S ribosomal RNA [K01977]
  LGMK_r09508: 16S ribosomal RNA [K01977]
  LGMK_r09510: 16S ribosomal RNA [K01977]
  LGMK_r09512: 16S ribosomal RNA [K01977]
  LGMK_r09514: 23S ribosomal RNA [K01980]
  LGMK_r09516: 23S ribosomal RNA [K01980]
  LGMK_r09518: 23S ribosomal RNA [K01980]
  LGMK_r09520: 23S ribosomal RNA [K01980]
  LGMK_r09498: 5S ribosomal RNA [K01985]
  LGMK_r09500: 5S ribosomal RNA [K01985]
  LGMK_r09502: 5S ribosomal RNA [K01985]
  LGMK_r09504: 5S ribosomal RNA [K01985]
  LGMK_02670: ribosomal protein S1 [K02945]
  rpsB (LGMK_01475): 30S ribosomal protein S2 [K02967]
  LGMK_05590: 30S ribosomal protein S3 [K02982]
  rpsD (LGMK_07665): 30S ribosomal protein S4 [K02986]
  LGMK_05540: 30S ribosomal protein S5 [K02988]
  LGMK_07990: ribosomal protein S6 [K02990]
  LGMK_05660: 30S ribosomal protein S7 [K02992]
  rpsH (LGMK_05555): 30S ribosomal protein S8 [K02994]
  rpsI (LGMK_05450): 30S ribosomal protein S9 [K02996]
  rpsJ (LGMK_05625): 30S ribosomal protein S10 [K02946]
  LGMK_05500: 30S ribosomal protein S11 [K02948]
  rpsL (LGMK_05665): 30S ribosomal protein S12 [K02950]
  rpsM (LGMK_05505): 30S ribosomal protein S13 [K02952]
  LGMK_03000: ribosomal protein S14-2 [K02954]
  rpsO (LGMK_04360): 30S ribosomal protein S15 [K02956]
  LGMK_03640: ribosomal protein S16 [K02959]
  LGMK_05575: 30S ribosomal protein S17 [K02961]
  rpsR (LGMK_07980): 30S ribosomal protein S18 [K02963]
  rpsS (LGMK_05600): 30S ribosomal protein S19 [K02965]
  rpsT (LGMK_04365): 30S ribosomal protein S20 [K02968]
  rpsU (LGMK_02725): 30S ribosomal protein S21 [K02970]
  rplA (LGMK_05255): 50S ribosomal protein L1 [K02863]
  rplB (LGMK_05605): 50S ribosomal protein L2 [K02886]
  rplC (LGMK_05620): 50S ribosomal protein L3 [K02906]
  rplD (LGMK_05615): 50S ribosomal protein L4 [K02926]
  rplE (LGMK_05560): 50S ribosomal protein L5 [K02931]
  rplF (LGMK_05550): 50S ribosomal protein L6 [K02933]
  rplI (LGMK_07970): 50S ribosomal protein L9 [K02939]
  rplJ (LGMK_05250): 50S ribosomal protein L10 [K02864]
  rplK (LGMK_05260): 50S ribosomal protein L11 [K02867]
  LGMK_05245: 50S ribosomal protein L7/L12 [K02935]
  rplM (LGMK_05455): 50S ribosomal protein L13 [K02871]
  rplN (LGMK_05570): 50S ribosomal protein L14 [K02874]
  LGMK_05530: ribosomal protein L15 [K02876]
  rplP (LGMK_05585): 50S ribosomal protein L16 [K02878]
  rplQ (LGMK_05490): 50S ribosomal protein L17 [K02879]
  rplR (LGMK_05545): 50S ribosomal protein L18 [K02881]
  rplS (LGMK_03755): 50S ribosomal protein L19 [K02884]
  LGMK_00880: ribosomal protein L20 [K02887]
  LGMK_02785: 50S ribosomal protein [K02888]
  rplV (LGMK_05595): 50S ribosomal protein L22 [K02890]
  rplW (LGMK_05610): 50S ribosomal protein L23 [K02892]
  rplX (LGMK_05565): 50S ribosomal protein L24 [K02895]
  rpmA (LGMK_02780): 50S ribosomal protein L27 [K02899]
  rpmB (LGMK_00555): 50S ribosomal protein L28 [K02902]
  LGMK_05580: 50S ribosomal protein L29 [K02904]
  rpmD (LGMK_05535): 50S ribosomal protein L30 [K02907]
  LGMK_06630: 50S ribosomal protein L31 [K02909]
  rpmF (LGMK_03305): 50S ribosomal protein L32 [K02911]
  rpmG (LGMK_03005): 50S ribosomal protein L33 [K02913]
  LGMK_05275: ribosomal protein L33 [K02913]
  rpmH (LGMK_09280): 50S ribosomal protein L34 [K02914]
  rpmI (LGMK_00875): 50S ribosomal protein L35 [K02916]
  LGMK_05510: 50S ribosomal protein L36 [K02919]
